Heme O biosynthesis in Lujinxingia vulgaris

Class: Porphyrin-containing compound metabolism. Proteins placed by automatic annotation (unreviewed entries).

Sub-pathway: heme O from protoheme
Step 1 of 1: heme o synthase (EC 2.5.1.141). Genes: ctaB (FRC98_06300, A0A5C6XK27)
  heme b + (2E,6E)-farnesyl diphosphate + H2O = Fe(II)-heme o + diphosphate [RHEA:28070]
